AMP biosynthesis via salvage pathway in Holospora curviuscula

Class: Purine metabolism. Proteins placed by automatic annotation (unreviewed entries).

Sub-pathway: AMP from ADP
Step 1 of 1: adenylate kinase (EC 2.7.4.3). Genes: adk (HCUR_00866, A0A2S5R8J6)
  AMP + ATP = 2 ADP [RHEA:12973]
